Type III secretion system in Candidatus Competibacteraceae bacterium

Genome GCA_016699715.1 (Gammaproteobacteria); 1 of 37 orthologous groups present.

- MltE, Lytic murein transglycosylase or regulatory protein (may contain LysM/invasin domain), includes type III secretion system proteins IagB/IpgF/YsaH (COG0741): IPM89_03615 (QQS54935.1, 315 aa), IPM89_06165 (QQS55385.1, 303 aa), IPM89_06175 (QQS55387.1, 663 aa), IPM89_06410 (QQS55427.1, 228 aa), IPM89_10670 (QQS53358.1, 521 aa), IPM89_13395 (QQS53824.1, 413 aa)
Not found in this genome: FlgN (COG3418), LcrH (COG6021), LcrQ (COG6030), SctA (COG6009), SctB (COG6010), SctD (COG6011), SctE (COG5613), SctF (COG6012), SctG (COG3126), SctI (COG6013), SctJ (COG4669), SctK (COG6014), SctL (COG1317), SctN (COG1157), SctO (COG6015), SctP (COG6016), SctQ (COG1886), SctR (COG4790), SctS (COG4794), SctT (COG4791), SctU (COG4792), SctV (COG4789), SctW (COG6017), SycN (COG6023), TyeA (COG6024), YlqH (COG2257), YopE (COG6025), YopH (COG5599), YopM (COG4886), YopP (COG6026), YopR (COG6028), YopT (COG6029), YscB (COG6020), YscE (COG6019), YscG (COG6018), YscX (COG6022)
